Organism: Larkinella humicola. Proteins placed by automatic annotation (unreviewed entries).

Sub-pathway: L-homocysteine from S-adenosyl-L-homocysteine
Step 1 of 1: adenosylhomocysteinase (EC 3.13.2.1). Genes: ahcY (F0P93_00545, A0A5N1JNT9)
  S-adenosyl-L-homocysteine + H2O = L-homocysteine + adenosine [RHEA:21708]

Pathway: L-homocysteine biosynthesis (amino-acid biosynthesis) in Larkinella humicola.
